Fatty acid elongation in Aeromonas bestiarum
Subsystem of Aeromonas_bestiarum_S9_bc9_testmultiplegenomes (TheMEMOLab/SalmonMicrobialGenomeAtlas_SMGA), a genome-scale metabolic model of Aeromonas bestiarum. It holds 14 reactions and 9 genes.
The model file names no subsystems; reactions are grouped by the subsystem or pathway that their identifiers have in BiGG, VMH, KEGG or MetaCyc, so a group may be only a fragment of its pathway.

- Acetyl-CoA + Butanoyl-CoA <=> Coenzyme A + 3-Oxohexanoyl-CoA in the cytosol. butanoyl CoA acetyl CoA C butanoyltransferase (EC 2.3.1.16, 2.3.1.9), encoded by (Aeromonas_bestiarum_S9_bc9__testmultiplegenomes.RAST.CDS.3735 or Aeromonas_bestiarum_S9_bc9__testmultiplegenomes.RAST.CDS.1466 or Aeromonas_bestiarum_S9_bc9__testmultiplegenomes.RAST.CDS.1478) or Aeromonas_bestiarum_S9_bc9__testmultiplegenomes.RAST.CDS.1478.
- Nicotinamide adenine dinucleotide + (S)-3-Hydroxyhexanoyl-CoA <=> H+ + Nicotinamide adenine dinucleotide - reduced + 3-Oxohexanoyl-CoA in the cytosol. S hydroxyhexanoyl CoA NAD plus oxidoreductase (EC 1.1.1.211, 1.1.1.35), encoded by Aeromonas_bestiarum_S9_bc9__testmultiplegenomes.RAST.CDS.3736 or Aeromonas_bestiarum_S9_bc9__testmultiplegenomes.RAST.CDS.1465.
- H2O + Palmitoyl-CoA (n-C16:0CoA) => H+ + Coenzyme A + Hexadecanoate (n-C16:0) in the cytosol. Palmitoyl CoA hydrolase (EC 3.1.2.2, 3.1.2.22), encoded by Aeromonas_bestiarum_S9_bc9__testmultiplegenomes.RAST.CDS.567.
- Acetyl-CoA + Octanoyl-CoA (n-C8:0CoA) <=> Coenzyme A + 3-Oxodecanoyl-CoA in the cytosol. Octanoyl CoA acetyl CoA C acyltransferase (EC 2.3.1.16), encoded by (Aeromonas_bestiarum_S9_bc9__testmultiplegenomes.RAST.CDS.3735 or Aeromonas_bestiarum_S9_bc9__testmultiplegenomes.RAST.CDS.1478 or Aeromonas_bestiarum_S9_bc9__testmultiplegenomes.RAST.CDS.1466) or (Aeromonas_bestiarum_S9_bc9__testmultiplegenomes.RAST.CDS.1466 or Aeromonas_bestiarum_S9_bc9__testmultiplegenomes.RAST.CDS.1478 or Aeromonas_bestiarum_S9_bc9__testmultiplegenomes.RAST.CDS.3735).
- Acetyl-CoA + Tetradecanoyl-CoA (n-C14:0CoA) <=> Coenzyme A + 3-Oxohexadecanoyl-CoA in the cytosol. myristoyl CoA acetylCoA C myristoyltransferase (EC 2.3.1.155, 2.3.1.16), encoded by Aeromonas_bestiarum_S9_bc9__testmultiplegenomes.RAST.CDS.3735 or Aeromonas_bestiarum_S9_bc9__testmultiplegenomes.RAST.CDS.1478 or Aeromonas_bestiarum_S9_bc9__testmultiplegenomes.RAST.CDS.1466.
- (S)-3-Hydroxydodecanoyl-CoA <=> H2O + Trans-Dodec-2-enoyl-CoA in the cytosol. S 3 Hydroxydodecanoyl CoA hydro lyase (EC 4.2.1.17, 4.2.1.74), encoded by (Aeromonas_bestiarum_S9_bc9__testmultiplegenomes.RAST.CDS.1465 or Aeromonas_bestiarum_S9_bc9__testmultiplegenomes.RAST.CDS.3736 or Aeromonas_bestiarum_S9_bc9__testmultiplegenomes.RAST.CDS.4333 or Aeromonas_bestiarum_S9_bc9__testmultiplegenomes.RAST.CDS.1562) or Aeromonas_bestiarum_S9_bc9__testmultiplegenomes.RAST.CDS.1546.
- (S)-3-Hydroxyhexadecanoyl-CoA <=> H2O + Trans-Hexadec-2-enoyl-CoA in the cytosol. S 3 Hydroxyhexadecanoyl CoA hydro lyase (EC 4.2.1.17, 4.2.1.74), encoded by (Aeromonas_bestiarum_S9_bc9__testmultiplegenomes.RAST.CDS.1562 or Aeromonas_bestiarum_S9_bc9__testmultiplegenomes.RAST.CDS.1465 or Aeromonas_bestiarum_S9_bc9__testmultiplegenomes.RAST.CDS.4333 or Aeromonas_bestiarum_S9_bc9__testmultiplegenomes.RAST.CDS.3736) or Aeromonas_bestiarum_S9_bc9__testmultiplegenomes.RAST.CDS.1546.
- (S)-3-Hydroxytetradecanoyl-CoA <=> H2O + Trans-Tetradec-2-enoyl-CoA in the cytosol. S 3 Hydroxytetradecanoyl CoA hydro lyase (EC 4.2.1.17, 4.2.1.74), encoded by (Aeromonas_bestiarum_S9_bc9__testmultiplegenomes.RAST.CDS.1465 or Aeromonas_bestiarum_S9_bc9__testmultiplegenomes.RAST.CDS.4333 or Aeromonas_bestiarum_S9_bc9__testmultiplegenomes.RAST.CDS.3736 or Aeromonas_bestiarum_S9_bc9__testmultiplegenomes.RAST.CDS.1562) or Aeromonas_bestiarum_S9_bc9__testmultiplegenomes.RAST.CDS.1546.
- Acetyl-CoA + Decanoyl-CoA (n-C10:0CoA) <=> Coenzyme A + 3-Oxododecanoyl-CoA in the cytosol. Decanoyl CoA acetyl CoA C acyltransferase (EC 2.3.1.16), encoded by (Aeromonas_bestiarum_S9_bc9__testmultiplegenomes.RAST.CDS.1466 or Aeromonas_bestiarum_S9_bc9__testmultiplegenomes.RAST.CDS.1478 or Aeromonas_bestiarum_S9_bc9__testmultiplegenomes.RAST.CDS.3735) or (Aeromonas_bestiarum_S9_bc9__testmultiplegenomes.RAST.CDS.1478 or Aeromonas_bestiarum_S9_bc9__testmultiplegenomes.RAST.CDS.1466 or Aeromonas_bestiarum_S9_bc9__testmultiplegenomes.RAST.CDS.3735).
- (S)-3-Hydroxydecanoyl-CoA <=> H2O + Trans-Dec-2-enoyl-CoA in the cytosol. S Hydroxydecanoyl CoA hydro lyase (EC 4.2.1.17, 4.2.1.74), encoded by (Aeromonas_bestiarum_S9_bc9__testmultiplegenomes.RAST.CDS.1465 or Aeromonas_bestiarum_S9_bc9__testmultiplegenomes.RAST.CDS.3736 or Aeromonas_bestiarum_S9_bc9__testmultiplegenomes.RAST.CDS.4333 or Aeromonas_bestiarum_S9_bc9__testmultiplegenomes.RAST.CDS.1562) or Aeromonas_bestiarum_S9_bc9__testmultiplegenomes.RAST.CDS.1546.
- (S)-3-Hydroxyoctanoyl-CoA <=> H2O + Trans-Oct-2-enoyl-CoA in the cytosol. S Hydroxyoctanoyl CoA hydro lyase (EC 4.2.1.17, 4.2.1.74), encoded by (Aeromonas_bestiarum_S9_bc9__testmultiplegenomes.RAST.CDS.4333 or Aeromonas_bestiarum_S9_bc9__testmultiplegenomes.RAST.CDS.3736 or Aeromonas_bestiarum_S9_bc9__testmultiplegenomes.RAST.CDS.1465 or Aeromonas_bestiarum_S9_bc9__testmultiplegenomes.RAST.CDS.1562) or Aeromonas_bestiarum_S9_bc9__testmultiplegenomes.RAST.CDS.1546.
- Acetyl-CoA + Hexanoyl-CoA (n-C6:0CoA) <=> Coenzyme A + 3-Oxooctanoyl-CoA in the cytosol. Hexanoyl CoA acetyl CoA C acyltransferase (EC 2.3.1.16), encoded by Aeromonas_bestiarum_S9_bc9__testmultiplegenomes.RAST.CDS.1466 or Aeromonas_bestiarum_S9_bc9__testmultiplegenomes.RAST.CDS.1478 or Aeromonas_bestiarum_S9_bc9__testmultiplegenomes.RAST.CDS.3735.
- (S)-3-Hydroxyhexanoyl-CoA <=> H2O + Trans-Hex-2-enoyl-CoA in the cytosol. S Hydroxyhexanoyl CoA hydro lyase (EC 4.2.1.-, 4.2.1.17, 4.2.1.74), encoded by Aeromonas_bestiarum_S9_bc9__testmultiplegenomes.RAST.CDS.1546 or (Aeromonas_bestiarum_S9_bc9__testmultiplegenomes.RAST.CDS.4333 or Aeromonas_bestiarum_S9_bc9__testmultiplegenomes.RAST.CDS.3736 or Aeromonas_bestiarum_S9_bc9__testmultiplegenomes.RAST.CDS.1465 or Aeromonas_bestiarum_S9_bc9__testmultiplegenomes.RAST.CDS.1562).
- Acetyl-CoA + Dodecanoyl-CoA (n-C12:0CoA) <=> Coenzyme A + 3-Oxotetradecanoyl-CoA in the cytosol. Lauroyl CoA acetyl CoA C acyltransferase (EC 2.3.1.16), encoded by (Aeromonas_bestiarum_S9_bc9__testmultiplegenomes.RAST.CDS.3735 or Aeromonas_bestiarum_S9_bc9__testmultiplegenomes.RAST.CDS.1466 or Aeromonas_bestiarum_S9_bc9__testmultiplegenomes.RAST.CDS.1478) or (Aeromonas_bestiarum_S9_bc9__testmultiplegenomes.RAST.CDS.1478 or Aeromonas_bestiarum_S9_bc9__testmultiplegenomes.RAST.CDS.1466 or Aeromonas_bestiarum_S9_bc9__testmultiplegenomes.RAST.CDS.3735).